One subsystem of EMBL GEMs Hamadaea tsunoensis DSM 44101, a genome-scale metabolic model of Hamadaea tsunoensis DSM 44101: 4 reactions and 3 genes.
The model file names no subsystems; reactions are grouped by the subsystem or pathway that their identifiers have in BiGG, VMH, KEGG or MetaCyc, so a group may be only a fragment of its pathway.

1. D Fructose 1 phosphate D glyceraldehyde 3 phosphate lyase, EC 4.1.2.13
   D-Fructose 1-phosphate ⇌ Dihydroxyacetone phosphate + D-Glyceraldehyde  (cytosol)
   Genes: WP_027347160.1

2. Mannose 1 phosphate guanylyltransferase, EC 2.7.7.13
   GTP + H+ + D-Mannose 1-phosphate → GDP-D-mannose + Diphosphate  (cytosol)
   Genes: WP_027341284.1

3. L-rhamnose transport via proton symport
   H+ [extracellular space] + L-Rhamnose [extracellular space] → H+ [cytosol] + L-Rhamnose [cytosol]
   Genes: WP_064741751.1

4. D sorbitol dehydrogenase  D fructose producing, EC 1.1.1.15
   NAD+ + D-Sorbitol → D-Fructose + H+ + NADH  (cytosol)

Genes: WP_027347160.1, WP_027341284.1, WP_064741751.1

Subsystem: Fructose and mannose metabolism